Carbon fixation in photosynthetic organisms in Vibrio superstes
Subsystem of 198815.4 (emmamglass/ProbioticsAndWomensHealth), a genome-scale metabolic model of Vibrio superstes. It holds 3 reactions and 5 genes.
The model file names no subsystems; reactions are grouped by the subsystem or pathway that their identifiers have in BiGG, VMH, KEGG or MetaCyc, so a group may be only a fragment of its pathway.
Identifiers like vbr:A6E01_11290 are KEGG genes, often of other species, which seem to stand in for this genome's matching genes.

- D-fructose-6-phosphate + Glyceraldehyde3-phosphate <-> D-Xylulose5-phosphate + D-Erythrose4-phosphate in the cytosol. Transketolase, Putative (EC 2.2.1.1), encoded by vbr:A6E01_11290 or apv:Apar_0129 or vbr:A6E01_11025.
- Glycerone-phosphate + D-Erythrose4-phosphate <-> Sedoheptulose 1,7-bisphosphate in the cytosol. Sedoheptulose 1,7-Bisphosphate D-Glyceraldehyde-3-Phosphate-Lyase (EC 4.1.2.-, 4.1.2.13), encoded by vbr:A6E01_11010.
- ATP + D-Ribulose5-phosphate <-> D-Ribulose 1,5-bisphosphate + ADP + H+ in the cytosol. 5-phosphoribulose kinase (EC 2.7.1.19), encoded by vbr:A6E01_01155.

Genes: vbr:A6E01_11010, vbr:A6E01_11290, apv:Apar_0129, vbr:A6E01_11025, vbr:A6E01_01155